Organism: Pedobacter rhizosphaerae. Proteins placed by automatic annotation (unreviewed entries).

Other members. Genes: lspA (SAMN04488023_10428, A0A1H9L7C1), lspA (SAMN04488023_13924, A0A1H9V985)

Pathway: lipoprotein biosynthesis (signal peptide cleavage) (protein modification) in Pedobacter rhizosphaerae.
